NAD(+) biosynthesis in Coriobacterium glomerans PW2

Class: Cofactor biosynthesis. Proteins placed by automatic annotation (unreviewed entries).

Sub-pathway: nicotinate D-ribonucleotide from nicotinate
Step 1 of 1: nicotinate phosphoribosyltransferase (EC 6.3.4.21). Genes: Corgl_0668 (F2N7G6)
  5-phospho-alpha-D-ribose 1-diphosphate + nicotinate + ATP + H2O = nicotinate beta-D-ribonucleotide + ADP + phosphate + diphosphate [RHEA:36163]

Sub-pathway: deamido-NAD(+) from nicotinate D-ribonucleotide
Step 1 of 1: nicotinate-nucleotide adenylyltransferase (EC 2.7.7.18). Genes: nadD (Corgl_0864, F2N7T5)
  nicotinate beta-D-ribonucleotide + ATP + H(+) = deamido-NAD(+) + diphosphate [RHEA:22860]

Sub-pathway: NAD(+) from deamido-NAD(+) (L-Gln route)
Step 1 of 1: NAD(+) synthase (glutamine-hydrolyzing) (EC 6.3.5.1). Genes: nadE (Corgl_0718, F2N7L6)
  deamido-NAD(+) + L-glutamine + ATP + H2O = L-glutamate + AMP + diphosphate + NAD(+) + H(+) [RHEA:24384]
